Exopolysaccharide biosynthesis - Sulfurovum sp. NBC37-1
KEGG pathway sun00543
Organism: Sulfurovum sp. NBC37-1 (Prokaryotes > Bacteria > Campylobacterota > Sulfurovum)
Derived from the reference map by orthology, which does not show that the pathway is active here.
Class: Metabolism > Glycan biosynthesis and metabolism

[Genes]
SUN_1361: serine O-acetyltransferase [K00640; EC 2.3.1.30]
SUN_1548: acetyltransferase [K00640; EC 2.3.1.30]
SUN_1534: alginate O-acetyltransferase complex protein AlgI [K19294]
